Cellulose degradation in Bimuria novae-zelandiae CBS 107.79

Class: Glycan metabolism. Proteins placed by automatic annotation (unreviewed entries).

Other members. Genes: BU23DRAFT_518092 (A0A6A5UMJ3), BU23DRAFT_466054 (A0A6A5V7C2), BU23DRAFT_569885 (A0A6A5V8N0)
